IMP biosynthesis via salvage pathway in Lachnoanaerobaculum saburreum

Class: Purine metabolism. Proteins placed by automatic annotation (unreviewed entries).

Sub-pathway: IMP from hypoxanthine
Step 1 of 1: hypoxanthine phosphoribosyltransferase (EC 2.4.2.8). Genes: HMPREF1866_01027 (A0A133ZUT8)
  GMP + diphosphate = guanine + 5-phospho-alpha-D-ribose 1-diphosphate [RHEA:25424]
  IMP + diphosphate = hypoxanthine + 5-phospho-alpha-D-ribose 1-diphosphate [RHEA:17973]
